Organism: Tripterygium wilfordii
Source: MapMan bin assignment (PLAZA 5.0)

De novo biosynthesis (14):
TWI18G0219, TWI74G1525, TWI39G1031, TWI38G0920, TWI75G0848, TWI36G0358, TWI38G1671, TWI18G0085, TWI38G1522, TWI79G1638, TWI59G0041, TWI53G0925, TWI63G0565, TWI31G0613

Salvage pathway (4):
TWI12G0558, TWI36G0054, TWI38G1406, TWI77G0204

Phosphotransfers (6):
TWI23G1125, TWI59G1085, TWI23G1216, TWI39G0679, TWI79G1680, TWI31G0121

Catabolism (11):
TWI32G1006, TWI15G0448, TWI81G0098, TWI31G0066, TWI34G0516, TWI74G0939, TWI74G1415, TWI79G1476, TWI53G1392, TWI31G0625, TWI59G0405

MapMan bin: Nucleotide metabolism > pyrimidines
Identifier: 6.2
Parent bin: Nucleotide metabolism
Child terms with annotated genes: Nucleotide metabolism > pyrimidines > de novo biosynthesis (14); Nucleotide metabolism > pyrimidines > salvage pathway (4); Nucleotide metabolism > pyrimidines > phosphotransfers (6); Nucleotide metabolism > pyrimidines > catabolism (11)
